Organism: Colletotrichum gloeosporioides. Proteins placed by automatic annotation (unreviewed entries).

Sub-pathway: D-glyceraldehyde 3-phosphate and acetaldehyde from 2-deoxy-alpha-D-ribose 1-phosphate
Step 2 of 2: deoxyribose-phosphate aldolase (EC 4.1.2.4). Genes: GCG54_00007111 (A0A8H4CMY6)
  2-deoxy-D-ribose 5-phosphate = D-glyceraldehyde 3-phosphate + acetaldehyde [RHEA:12821]

Pathway: 2-deoxy-D-ribose 1-phosphate degradation (carbohydrate degradation) in Colletotrichum gloeosporioides.
